Thiamine diphosphate biosynthesis in Mycoplasmopsis californica

Class: Cofactor biosynthesis. Proteins placed by automatic annotation (unreviewed entries).

Member: tRNA uracil 4-sulfurtransferase (EC 2.8.1.4). Genes: thiI (MCFN_01210, A0A059XQT0)
  [ThiI sulfur-carrier protein]-S-sulfanyl-L-cysteine + a uridine in tRNA + 2 reduced [2Fe-2S]-[ferredoxin] + ATP + H(+) = [ThiI sulfur-carrier protein]-L-cysteine + a 4-thiouridine in tRNA + 2 oxidized [2Fe-2S]-[ferredoxin] + AMP + diphosphate [RHEA:24176]
  [ThiS sulfur-carrier protein]-C-terminal Gly-Gly-AMP + S-sulfanyl-L-cysteinyl-[cysteine desulfurase] + AH2 = [ThiS sulfur-carrier protein]-C-terminal-Gly-aminoethanethioate + L-cysteinyl-[cysteine desulfurase] + A + AMP + 2 H(+) [RHEA:43340]
